One subsystem of EMBL GEMs Eubacterium ruminantium ATCC 17233, a genome-scale metabolic model of Eubacterium ruminantium ATCC 17233: 3 reactions and 5 genes.
The model file names no subsystems; reactions are grouped by the subsystem or pathway that their identifiers have in BiGG, VMH, KEGG or MetaCyc, so a group may be only a fragment of its pathway.

- ATP + L-Glutamate + Ammonium -> ADP + L-Glutamine + H+ + Phosphate in the cytosol. Glutamine synthetase (EC 6.3.1.2), encoded by WP_078787149.1 or WP_078787162.1.
- 2-Oxoglutarate + L-Glutamine + H+ + Nicotinamide adenine dinucleotide phosphate - reduced -> 2 L-Glutamate + Nicotinamide adenine dinucleotide phosphate in the cytosol. Glutamate synthase (NADPH) (EC 1.4.1.13), encoded by WP_078787153.1 and WP_078787154.1.
- L-Glutamate + H2O + Nicotinamide adenine dinucleotide phosphate <-> 2-Oxoglutarate + H+ + Nicotinamide adenine dinucleotide phosphate - reduced + Ammonium in the cytosol. Glutamate dehydrogenase (NADP) (EC 1.4.1.4), encoded by WP_078787599.1.

Genes: WP_078787149.1, WP_078787162.1, WP_078787599.1, WP_078787153.1, WP_078787154.1

Subsystem: Glutamate metabolism